Organism: Citrus clementina

Inferred computationally, by protein orthology, from the curated rice pathway; names of forms and residue numbers follow that pathway's proteins.

Steps in order:

Step 1. Glycerol kinase
ATP + Glycerol -> ADP + G3P
Location: cytosol
Catalyst: glycerol kinase, glycerol kinase activity (EC 2.7.1.30)
Where:
  G3P = sn-glycerol 3-phosphate(2-)
  glycerol kinase = any of Homologues of FGGY family of carbohydrate kinases (LOC_OS04G55410), LOC18054162
  Homologues of FGGY family of carbohydrate kinases (LOC_OS04G55410) = any of CICLE_v10027554mg, CICLE_v10020202mg, CICLE_v10025756mg, CICLE_v10024258mg, LOC18036541
Next: step 2

Step 2. Glycerol-3-phosphate dehydrogenase
G3P + ubiquinone -> DHAP + ubiquinol
Location: cytosol
Catalyst: LOC18044303, glycerol-3-phosphate dehydrogenase (quinone) activity (EC 1.1.5.3)
Where:
  ubiquinone = ubiquinones
  DHAP = glycerone phosphate(2-)

Participating genes (7): CICLE_v10020202mg, CICLE_v10024258mg, CICLE_v10025756mg, CICLE_v10027554mg, LOC18036541, LOC18044303, LOC18054162

Name of the pathway: Glycerol degradation I
Plant Reactome R-CCL-1119321; GO: glycerol catabolic process (GO:0019563)

Parent pathway: Carbohydrate metabolism